Creatine biosynthesis in Gouania willdenowi

Class: Amine and polyamine biosynthesis. Proteins placed by automatic annotation (unreviewed entries).

Sub-pathway: creatine from L-arginine and glycine
Step 1 of 2: glycine amidinotransferase (EC 2.1.4.1). Genes: gatm (A0A8C5HJZ9)
  L-arginine + glycine = guanidinoacetate + L-ornithine [RHEA:13201]

Not placed at a step:
Other members. Genes: gamt (A0A8C5D5Y7)
